Thiamine biosynthesis

Organism: Triticum urartu
Source: Plant Reactome R-TUR-1119629; GO: thiamine biosynthetic process (GO:0009228)

Inferred computationally, by protein orthology, from the curated rice pathway; names of forms and residue numbers follow that pathway's proteins.

Parent pathway: Cofactor biosyntheses

Steps, following the curated links (steps without a link are placed after those that make their inputs):

Reaction 1: phosphomethylpyrimidine kinase
Reaction: hydroxymethylpyrimidine phosphate + ATP => 4-amino-5-hydroxymethyl-2-methylpyrimidine-pyrophosphate + ADP
Takes place in: cytosol
Enzyme or catalyst: TH1, phosphomethylpyrimidine kinase activity (EC 2.7.4.7)
Where:
  hydroxymethylpyrimidine phosphate = 4-amino-2-methyl-5-phosphooxymethylpyrimidine
  4-amino-5-hydroxymethyl-2-methylpyrimidine-pyrophosphate = 4-amino-2-methyl-5-diphosphooxymethylpyrimidine
Leads to: step 2

Reaction 2: thiamine-phosphate diphosphorylase
Reaction: 4-methyl-5-(beta-hydroxyethyl)thiazole phosphate + 4-amino-5-hydroxymethyl-2-methylpyrimidine-pyrophosphate => TMP + PPi
Takes place in: cytosol
Enzyme or catalyst: TH1, thiamine-phosphate diphosphorylase activity (EC 2.5.1.3)
Where:
  4-methyl-5-(beta-hydroxyethyl)thiazole phosphate = 4-methyl-5-(2-phosphonooxyethyl)thiazole
  TMP = thiamine(1+) monophosphate

Reaction 3: 1-deoxy-D-xylulose-5-phosphate synthase
Reaction: D-glyceraldehyde-3-phosphate + PYR => 1-deoxy-D-xylulose 5-phosphate + CO2
Takes place in: cytosol
Enzyme or catalyst: 1-deoxy-D-xylulose-5-phosphate synthase, 1-deoxy-D-xylulose-5-phosphate synthase activity (EC 2.2.1.7)
Where:
  D-glyceraldehyde-3-phosphate = glyceraldehyde 3-phosphate
  PYR = pyruvate
  1-deoxy-D-xylulose-5-phosphate synthase = any of LOC125517667, Homologues of transketolase (LOC_OS07G09190.1)
  Homologues of transketolase (LOC_OS07G09190.1) = any of LOC125528366, TuG1812S0001511600.01
Leads on, in another pathway, to: 2-C-methyl-D-erythritol-4-phosphate+NADP+->1-deoxy-D-xylulose 5-phosphate+NADPH (in Methylerythritol phosphate pathway)

Participating genes (4): LOC125517667, LOC125528366, TH1, TuG1812S0001511600.01